A KEGG organism pathway
Organism: Aspergillus fischeri (Eukaryotes > Fungi > Ascomycetes > Eurotiomycetes)
Projected from a reference pathway through KEGG orthologs, so not all of it need apply to this organism.

## Interactions and regulation (reference wiring, genes placed by orthology)
NFIA_063060 [iscS] activates NFIA_095410 [TST]/NFIA_114070 [TST].
NFIA_095410 [TST]/NFIA_114070 [TST] activates NFIA_076770 [MOCS3].
NFIA_020040 [CTU1] activates NFIA_074800 [CTU2].
NFIA_063060 [iscS] activates NFIA_076770 [MOCS3].
NFIA_069890 [MOCS2B] binds NFIA_076770 [MOCS3].

## Genes
NFIA_063060: tRNA splicing protein (Spl1), putative [K04487; EC 2.8.1.7]
NFIA_095410: thiosulfate sulfurtransferase, putative [K01011; EC 2.8.1.1, 2.8.1.2]
NFIA_114070: thiosulfate sulfurtransferase, putative [K01011; EC 2.8.1.1, 2.8.1.2]
NFIA_076770: molybdenum cofactor biosynthetic protein (CnxF), putative [K11996; EC 2.7.7.80, 2.8.1.11]
NFIA_020040: PP-loop ATPase superfamily protein, putative [K14168; EC 2.7.7.-]
NFIA_074800: conserved hypothetical protein [K14169]
NFIA_040670: allergen, putative [K14171; EC 1.11.1.24]
NFIA_048550: allergen Asp F3 [K14171; EC 1.11.1.24]
NFIA_069890: molybdopterin synthase large subunit CnxH [K03635; EC 2.8.1.12]
NFIA_009060: uncharacterized protein [K03639; EC 4.1.99.22]

The pathway described above: Sulfur relay system - Aspergillus fischeri
KEGG pathway nfi04122
Class: Genetic Information Processing > Folding, sorting and degradation

Ubiquitin and ubiquitin-like proteins (Ubls) are signalling messengers that control many cellular functions, such as cell proliferation, apoptosis, and DNA repair. It is suggested that Ub-protein modification evolved from prokaryotic sulfurtransfer systems. Molybdenum cofactor (Moco) and thiamin are sulfur-containing cofactors whose biosynthesis includes a key sulfur transfer step that uses unique sulfur carrier proteins, MoaD and ThiS. Ubiquitin, MoaD, and ThiS are all structurally related proteins whose C-termini are activated through adenylation by homologous E1-like enzymes. s2T biosynthesis may share similar chemistry with Moco and thiamin synthesis. In Saccharomyces cerevisiae, Urm1 and Uba4 function as part of a ubl protein conjugation system, though they have sequence homology to bacterial sulfur-transfer enzymes and the ability to function in sulfur transfer.
